# Protein translocation > peroxisome > importomer translocation system

Organism: Tarenaya hassleriana
Source: MapMan bin assignment (PLAZA 5.0)

Protein translocation > peroxisome > importomer translocation system > cargo-receptor system (4):
- THA.LOC104804949
- THA.LOC104813473
- THA.LOC104812639
- THA.LOC104820597

Protein translocation > peroxisome > importomer translocation system > cargo-receptor docking complex (4):
- THA.LOC104818232
- THA.LOC104819024
- THA.LOC104821459
- THA.LOC104822456

Protein translocation > peroxisome > importomer translocation system > receptor monoubiquitination system (4):
- THA.LOC104802537
- THA.LOC104808497
- THA.LOC104815056
- THA.LOC104820770

Protein translocation > peroxisome > importomer translocation system > receptor polyubiquitination system (2):
- THA.LOC104806019
- THA.LOC104813553

Protein translocation > peroxisome > importomer translocation system > receptor export system (3):
THA.LOC104800454, THA.LOC104815311, THA.LOC104825979

Identifier: 23.4.1
Parent bin: Protein translocation > peroxisome
Child terms with annotated genes: Protein translocation > peroxisome > importomer translocation system > cargo-receptor system (4); Protein translocation > peroxisome > importomer translocation system > cargo-receptor docking complex (4); Protein translocation > peroxisome > importomer translocation system > receptor monoubiquitination system (4); Protein translocation > peroxisome > importomer translocation system > receptor polyubiquitination system (2); Protein translocation > peroxisome > importomer translocation system > receptor export system (3)
